Pantothenate and CoA biosynthesis in Faecalispora jeddahensis
Subsystem of 1414721.49 (emmamglass/ProbioticsAndWomensHealth), a genome-scale metabolic model of Faecalispora jeddahensis. It holds 5 reactions.
The model file names no subsystems; reactions are grouped by the subsystem or pathway that their identifiers have in BiGG, VMH, KEGG or MetaCyc, so a group may be only a fragment of its pathway.

1. ATP:pantothenate 4'-phosphotransferase, EC 2.7.1.33
   PAN + ATP <=> ADP + H+ + 4-phosphopantothenate  (cytosol)

2. (R)-4'-Phosphopantothenate:L-cysteine ligase, EC 6.3.2.5, 6.3.2.51
   4-phosphopantothenate + ATP + L-Cysteine => (R)-4'-Phosphopantothenoyl-L-cysteine + PPi + AMP + 2 H+  (cytosol)

3. N-[(R)-4'-Phosphopantothenoyl]-L-cysteine carboxy-lyase, EC 4.1.1.36
   (R)-4'-Phosphopantothenoyl-L-cysteine + H+ => Phosphopantetheine + CO2  (cytosol)

4. Dephospho-CoA nucleotidohydrolase, EC 3.6.1.9
   H2O + Dephospho-CoA <=> AMP + 2 H+ + Phosphopantetheine  (cytosol)

5. ATP:dephospho-CoA 3'-phosphotransferase, EC 2.7.1.24
   Dephospho-CoA + ATP => ADP + CoA + H+  (cytosol)